Organism: Modicisalibacter xianhensis. Proteins placed by automatic annotation (unreviewed entries).

Member: dTDP-4-dehydrorhamnose reductase (EC 1.1.1.133). Genes: SAMN04487959_11846 (A0A1I3FHI6)
  dTDP-beta-L-rhamnose + NADP(+) = dTDP-4-dehydro-beta-L-rhamnose + NADPH + H(+) [RHEA:21796]

Pathway: LPS O-antigen biosynthesis (bacterial outer membrane biogenesis) in Modicisalibacter xianhensis.
